Aminoacyl-tRNA biosynthesis - Lacinutrix neustonica
KEGG pathway lnu00970
Organism: Lacinutrix neustonica (Prokaryotes > Bacteria > Bacteroidota > Lacinutrix)
Projected from a reference pathway through KEGG orthologs, so not all of it need apply to this organism.
Class: Genetic Information Processing > Translation

## Reactions
L-Phenylalanine => L-Phenylalanyl-tRNA(Phe). ATP + L-Phenylalanine + tRNA(Phe) <=> AMP + Diphosphate + L-Phenylalanyl-tRNA(Phe) (R03660, EC 6.1.1.20). Catalysed by phenylalanyl-tRNA synthetase alpha chain: pheS (N7U66_11585); phenylalanyl-tRNA synthetase beta chain: pheT (N7U66_20415).
L-Proline => L-Prolyl-tRNA(Pro). ATP + L-Proline + tRNA(Pro) <=> AMP + Diphosphate + L-Prolyl-tRNA(Pro) (R03661, EC 6.1.1.15). Catalysed by prolyl-tRNA synthetase: proS (N7U66_18040).
